A KEGG organism pathway
Organism: Phocoena sinus (vaquita) (Eukaryotes > Animals > Mammals > Artiodactyla)
Projected from a reference pathway through KEGG orthologs, so not all of it need apply to this organism.

Interactions and regulation (reference wiring, genes placed by orthology):
* Key: -> activation, -| inhibition, => induced expression, =| repressed expression, --- binding, -+- dissociation, ..> indirect effect, -/- lost interaction, ... state change.
* [Protein]-N(epsilon)-(carboxymethyl)lysine/[Protein]-N(epsilon)-(carboxyethyl)lysine/[Protein]-pyrraline -> 116760645 [OLR1]; AGER
* AGER -> Hydrogen peroxide/Superoxide (indirect effect)
* AGER -> the complex of RAC1/116761737 [RAC1] + NOX1/CYBB + 116743947 [CYBA] + NCF1 + NCF2 + NCF4 (indirect effect)
* the complex of RAC1/116761737 [RAC1] + NOX1/CYBB + 116743947 [CYBA] + NCF1 + NCF2 + NCF4 -> Hydrogen peroxide/Superoxide
* Hydrogen peroxide/Superoxide -> SRC (indirect effect)
* SRC -> RAC1/116761737 [RAC1]; CDC42; HRAS group (HRAS, KRAS, NRAS, 116751649 [HRAS])
* SRC -> JAK2 (indirect effect)
* JAK2 -> STAT3 (phosphorylation)
* HRAS group -> MAPK1/MAPK3; MAPK12 group (MAPK12, MAPK11, MAPK13, MAPK14)
* MAPK12 group -> NFKB1/RELA (indirect effect)
* NFKB1/RELA =| NOS3; BCL2
* NFKB1/RELA -> SELE; SELP; ICAM1; VCAM1/116742225 [VCAM1]; 116744937 [CCL2]; CXCL8; MMP1/MMP9/116758766 [MMP3]; FAS; IL1B; IL6; TNF
* MAPK1/MAPK3 -> NFKB1/RELA (indirect effect)
* CDC42 -> MAP2K4/MAP2K7/116753033 [MAP2K4]; MAP2K3/MAP2K6
* MAP2K3/MAP2K6 -> MAPK12 group (phosphorylation)
* MAP2K4/MAP2K7/116753033 [MAP2K4] -> MAPK8/MAPK9/MAPK10 (phosphorylation)
* MAPK8/MAPK9/MAPK10 -> FOS/JUN (phosphorylation)
* FOS/JUN => 116744937 [CCL2]; ICAM1; CXCL8
* RAC1/116761737 [RAC1] -> MAP2K4/MAP2K7/116753033 [MAP2K4]; MAP2K3/MAP2K6
* 116760645 [OLR1] -> ROCK2
* 116760645 [OLR1] --- ARHGEF1
* 116760645 [OLR1] -> MAPK8/MAPK9/MAPK10; PRKCA; the complex of RAC1/116761737 [RAC1] + NOX1/CYBB + 116743947 [CYBA] + NCF1 + NCF2 + NCF4 (indirect effect)
* ARHGEF1 -> MMP1; RHOA
* MMP1 -> RHOA
* RHOA -> ROCK2
* ROCK2 -| NOS3 (phosphorylation)
* PRKCA -> POU2F2/POU2F1/POU2F3 (indirect effect)
* POU2F2/POU2F1/POU2F3 => 116760645 [OLR1]; CD40; CD40LG
* POU2F2/POU2F1/POU2F3 =| 116749907 [CYP1A1]/116764420 [CYP2J]
* MAPK8/MAPK9/MAPK10 -| SOD2 (indirect effect)
* PIK3CD group (PIK3CD, PIK3CB, PIK3CA, PIK3R1, PIK3R2, 116742613 [PIK3R1_2_3]) -> Phosphatidylinositol-3,4,5-trisphosphate
* Phosphatidylinositol-3,4,5-trisphosphate -> AKT2/AKT1/AKT3
* AKT2/AKT1/AKT3 -> BCL2L1; BCL2
* AKT2/AKT1/AKT3 -> NOS3 (phosphorylation)
* AKT2/AKT1/AKT3 -| BAX; BAD (phosphorylation)
* HSPD1 group (HSPD1, HSPA8, HSPA6, HSPA1L, HSPA1B, HSPA2, HSPA4, HSP90AA1, HSP90AB1, HSP90B1, 116748015 [HSPA1_6_8], 116748530 [HSPA1_6_8], 116756610 [HSPA1_6_8], 116762074 [HSPA1_6_8], 116750427 [HSP90A]) -> TLR2
* TLR2 -> the complex of MYD88 + TIRAP
* NCF1 -> Hydrogen peroxide/Superoxide (indirect effect)
* LBP --- CD14
* CD14 -> TLR4
* TLR4 -> the complex of MYD88 + TIRAP; TICAM2
* TICAM2 -> TICAM1
* TICAM1 -> the complex of TRAF3 + MIB1/MIB2
* the complex of TRAF3 + MIB1/MIB2 -> TANK
* TANK -> the complex of TBK1 + IKBKE
* the complex of TBK1 + IKBKE -> IRF7; IRF3 (phosphorylation)
* IRF7 => IFNB1 group (IFNB1, 116755247 [IFNA], 116755466 [IFNA], 116755467 [IFNA], 116756115 [IFNA])
* IRF3 => IFNB1 group
* LY96 --- TLR4
* MYD88 -> the complex of IRAK1 + TRAF6 + IRAK4
* TRAF6 -> the complex of MAP3K7 + TAB1 + TAB2
* MAP3K7 -> CHUK/IKBKB/IKBKG; MAP2K3/MAP2K6; MAP2K4/MAP2K7/116753033 [MAP2K4] (phosphorylation)
* CHUK/IKBKB/IKBKG phosphorylates NFKBIA
* NFKB1/RELA => SELE; SELP; ICAM1; VCAM1/116742225 [VCAM1]; 116744937 [CCL2]; CXCL8; MMP1/MMP9/116758766 [MMP3]; FAS; IL1B; IL6; TNF
* 116759325 [CD36]/116759529 [CD36] --- LYN
* LYN -> PTK2; VAV3/VAV1/VAV2
* VAV3/VAV1/VAV2 -> RAC1/116761737 [RAC1]
* RAC1/116761737 [RAC1] -> the complex of NOX1/CYBB + 116743947 [CYBA] + NCF1 + NCF2 + NCF4
* the complex of PPARG + RXRA/RXRB/RXRG => 116759325 [CD36]/116759529 [CD36]; PPARG
* TLR2/TLR4/TLR6 -> the complex of MYD88 + TIRAP
* TLR2/TLR4/TLR6 -> MAPK1/MAPK3 (indirect effect)
* MAPK1/MAPK3 -> RAP1A group (RAP1A, RAP1B, 116753261 [RAP1B], 116757757 [RAP1B]) (indirect effect)
* RAP1A group -> RAC1/116761737 [RAC1]
* 116760645 [OLR1] -> the complex of NOX1/CYBB + 116743947 [CYBA] + NCF1 + NCF2 + NCF4 (indirect effect)
* 116743947 [CYBA] -> Hydrogen peroxide/Superoxide
* Hydrogen peroxide/Superoxide -> NFKB1/RELA (indirect effect)
* NFKB1/RELA => CCL5; 116753842 [CXCL1_2_3]/116754232 [CXCL1_2_3]/116754241 [CXCL1_2_3]; IL12A/IL12B; NLRP3; IL18; 116760645 [OLR1]
* MYD88 -> the complex of IRAK1 + TRAF6 + IRAK4
* Calcium cation -> CAMK2G group (CAMK2G, CAMK2A, CAMK2D, CAMK2B)
* CAMK2G group -> Hydrogen peroxide (indirect effect)
* TRAF6 -> the complex of MAP3K7 + TAB1 + TAB2
* the complex of MAP3K7 + TAB1 + TAB2 -> CHUK/IKBKB/IKBKG (phosphorylation)
* NFKBIA -+- NFKB1/RELA
* HSPA5 -| ATF6; EIF2AK3; ERN1
* ERN1 -> TRAF2
* TRAF2 -> MAP3K7; MAP3K5; XBP1
* MAP3K5 -> MAPK8/MAPK9/MAPK10 (phosphorylation)
* MAP3K7 -> NFKB1/RELA (indirect effect)
* EIF2AK3 -> EIF2S1
* EIF2S1 -> ATF4
* ATF4 => DDIT3
* DDIT3 => ERO1A
* ERO1A -> ITPR1 (indirect effect)
* NLRP3 --- PYCARD/116740924 [PYCARD]
* PYCARD/116740924 [PYCARD] --- CASP1
* CASP1 -> CASP1
* CASP1 -> IL1B; IL18
* TNFSF10 -> 116756118 [TNFRSF10A_B]/116756119 [TNFRSF10A_B]
* 116756118 [TNFRSF10A_B]/116756119 [TNFRSF10A_B] -> CASP8 (indirect effect)
* CASP8 -> BID; CASP6; CASP3; CASP7
* VLDLR -> PIK3CD group
* Phosphatidylinositol-3,4,5-trisphosphate -> PDPK1; PLCB1 group (PLCB1, PLCB4, PLCB2, PLCB3, PLCG1)
* PLCB1 group -> D-myo-Inositol 1,4,5-trisphosphate
* PDPK1 -> AKT2/AKT1/AKT3
* AKT2/AKT1/AKT3 -| GSK3B (phosphorylation)
* GSK3B -| NFATC1/NFATC2/NFATC3 (phosphorylation)
* Calcium cation --- CALM3 group (CALM3, CALML4, CALM1, CALM2, 116749119 [CALM], 116749952 [CALM], 116762110 [CALM])
* CALM3 group -> PPP3CB group (PPP3CB, PPP3CA, PPP3CC, PPP3R2, PPP3R1)
* PPP3CB group -> NFATC1/NFATC2/NFATC3 (dephosphorylation)
* TNF -> TNFRSF1A
* TNFRSF1A -> CASP8 (indirect effect)
* FASLG -> FAS
* FAS -> CASP8 (indirect effect)
* 116760645 [OLR1] -| BCL2 (indirect effect)
* 116760645 [OLR1] => BAX (indirect effect)
* BCL2 -| BAX
* 116749491 [CYC] group (116749491 [CYC], 116752326 [CYC], 116752884 [CYC], 116756700 [CYC], 116759632 [CYC], 116762684 [CYC]) -> CASP9
* 116749491 [CYC] group --- APAF1
* CASP9 -> CASP6; CASP3; CASP7

Genes:
* PIK3CD (116751286): phosphatidylinositol 4,5-bisphosphate 3-kinase catalytic subunit delta isoform isoform X1 [K00922; EC 2.7.1.153]
* PIK3CB (116752953): phosphatidylinositol 4,5-bisphosphate 3-kinase catalytic subunit beta isoform isoform X1 [K00922; EC 2.7.1.153]
* PIK3CA (116752990): phosphatidylinositol 4,5-bisphosphate 3-kinase catalytic subunit alpha isoform [K00922; EC 2.7.1.153]
* PLCG1 (116740089): 1-phosphatidylinositol 4,5-bisphosphate phosphodiesterase gamma-1 isoform X1 [K01116; EC 3.1.4.11]
* CASP1 (116758539): caspase-1 isoform X1 [K01370; EC 3.4.22.36]
* MMP1 (116758693): interstitial collagenase [K01388; EC 3.4.24.7]
* 116758766: stromelysin-1-like [K01394; EC 3.4.24.17]
* MMP9 (116740660): matrix metalloproteinase-9 [K01403; EC 3.4.24.35]
* APAF1 (116760585): apoptotic protease-activating factor 1 isoform X1 [K02084]
* BAD (116758242): bcl2-associated agonist of cell death [K02158]
* BAX (116744670): apoptosis regulator BAX isoform X1 [K02159]
* BCL2 (116738931): apoptosis regulator Bcl-2 isoform X1 [K02161]
* CALM3 (116744236): calmodulin-3 [K02183]
* CALML4 (116748386): LOW QUALITY PROTEIN: calmodulin-like protein 4 [K02183]
* CALM1 (116748713): calmodulin-1 isoform X1 [K02183]
* 116749119: calmodulin-like [K02183]
* 116749952: calmodulin-like protein 3 [K02183]
* 116762110: calmodulin-1-like [K02183]
* CALM2 (116764310): calmodulin-2 [K02183]
* CASP3 (116746660): caspase-3 [K02187; EC 3.4.22.56]
* NFKB1 (116754222): nuclear factor NF-kappa-B p105 subunit isoform X1 [K02580]
* 116742613: phosphoinositide-3-kinase regulatory subunit alpha/beta/delta [K02649]
* PIK3R1 (116750604): phosphatidylinositol 3-kinase regulatory subunit alpha isoform X1 [K02649]
* PIK3R2 (116751944): phosphatidylinositol 3-kinase regulatory subunit beta [K02649]
* PRKCA (116745476): protein kinase C alpha type [K02677; EC 2.7.11.13]
* 116751649: uncharacterized protein LOC116751649 [K02833]
* HRAS (116757893): GTPase HRas isoform X1 [K02833]
* GSK3B (116752844): glycogen synthase kinase-3 beta isoform X1 [K03083; EC 2.7.11.26]
* TNF (116762489): tumor necrosis factor [K03156]
* TNFRSF1A (116760562): tumor necrosis factor receptor superfamily member 1A [K03158]
* CD40 (116740845): tumor necrosis factor receptor superfamily member 5 isoform X1 [K03160]
* CD40LG (116748020): CD40 ligand [K03161]
* TRAF2 (116755387): TNF receptor-associated factor 2 [K03173; EC 2.3.2.27]
* TRAF3 (116748433): TNF receptor-associated factor 3 isoform X1 [K03174]
* TRAF6 (116757663): TNF receptor-associated factor 6 isoform X1 [K03175; EC 2.3.2.27]
* EIF2S1 (116748072): eukaryotic translation initiation factor 2 subunit 1 [K03237]
* 116748015: LOW QUALITY PROTEIN: heat shock cognate 71 kDa protein-like [K03283]
* 116748530: LOW QUALITY PROTEIN: heat shock cognate 71 kDa protein-like [K03283]
* 116756610: LOW QUALITY PROTEIN: heat shock cognate 71 kDa protein-like [K03283]
* HSPA8 (116757444): heat shock cognate 71 kDa protein isoform X1 [K03283]
* HSPA6 (116758770): LOW QUALITY PROTEIN: heat shock 70 kDa protein 6 [K03283]
* HSPA1L (116762072): heat shock 70 kDa protein 1-like [K03283]
* HSPA1B (116762073): heat shock 70 kDa protein 1B [K03283]
* 116762074: heat shock 70 kDa protein 1B [K03283]
* HSPD1 (116756442): 60 kDa heat shock protein, mitochondrial isoform X1 [K04077; EC 5.6.1.7]
* HSP90AA1 (116749262): heat shock protein HSP 90-alpha [K04079]
* 116750427: LOW QUALITY PROTEIN: heat shock protein HSP 90-beta-like [K04079]
* HSP90AB1 (116761650): heat shock protein HSP 90-beta isoform X1 [K04079]
* PPP3CB (116741444): serine/threonine-protein phosphatase 2B catalytic subunit beta isoform isoform X1 [K04348; EC 3.1.3.16]
* PPP3CA (116753887): serine/threonine-protein phosphatase 2B catalytic subunit alpha isoform isoform X1 [K04348; EC 3.1.3.16]
* PPP3CC (116755228): serine/threonine-protein phosphatase 2B catalytic subunit gamma isoform isoform X1 [K04348; EC 3.1.3.16]
* RAP1A (116755898): ras-related protein Rap-1A isoform X1 [K04353]
* MAPK1 (116738910): mitogen-activated protein kinase 1 [K04371; EC 2.7.11.24]
* MAPK3 (116740620): mitogen-activated protein kinase 3 isoform X1 [K04371; EC 2.7.11.24]
* ATF4 (116761029): cyclic AMP-dependent transcription factor ATF-4 isoform X1 [K04374]
* FOS (116749519): proto-oncogene c-Fos [K04379]
* FASLG (116739025): tumor necrosis factor ligand superfamily member 6 [K04389]
* FAS (116741753): tumor necrosis factor receptor superfamily member 6 isoform X1 [K04390]
* CD14 (116751570): monocyte differentiation antigen CD14 [K04391]
* RAC1 (116739565): ras-related C3 botulinum toxin substrate 1 [K04392]
* 116761737: LOW QUALITY PROTEIN: ras-related C3 botulinum toxin substrate 1-like [K04392]
* CDC42 (116752435): cell division control protein 42 homolog [K04393]
* CASP6 (116754615): caspase-6 isoform X1 [K04396; EC 3.4.22.59]
* CASP7 (116742039): caspase-7 isoform X1 [K04397; EC 3.4.22.60]
* CASP8 (116757029): caspase-8 isoform X1 [K04398; EC 3.4.22.61]
* CASP9 (116757481): caspase-9 isoform X1 [K04399; EC 3.4.22.62]
* TAB1 (116760244): TGF-beta-activated kinase 1 and MAP3K7-binding protein 1 isoform X1 [K04403]
* TAB2 (116763460): TGF-beta-activated kinase 1 and MAP3K7-binding protein 2 [K04404]
* MAP3K5 (116763459): mitogen-activated protein kinase kinase kinase 5 isoform X1 [K04426; EC 2.7.11.25]
* MAP3K7 (116763242): LOW QUALITY PROTEIN: mitogen-activated protein kinase kinase kinase 7 [K04427; EC 2.7.11.25]
* MAP2K4 (116745732): dual specificity mitogen-activated protein kinase kinase 4 isoform X1 [K04430; EC 2.7.12.2]
* 116753033: LOW QUALITY PROTEIN: dual specificity mitogen-activated protein kinase kinase 4-like [K04430; EC 2.7.12.2]
* MAP2K7 (116750630): dual specificity mitogen-activated protein kinase kinase 7 isoform X1 [K04431; EC 2.7.12.2]
* MAP2K3 (116745655): dual specificity mitogen-activated protein kinase kinase 3 [K04432; EC 2.7.12.2]
* MAP2K6 (116746300): dual specificity mitogen-activated protein kinase kinase 6 [K04433; EC 2.7.12.2]
* MAPK8 (116741257): mitogen-activated protein kinase 8 isoform X1 [K04440; EC 2.7.11.24]
* MAPK9 (116751302): mitogen-activated protein kinase 9 isoform X1 [K04440; EC 2.7.11.24]
* MAPK10 (116754735): mitogen-activated protein kinase 10 isoform X1 [K04440; EC 2.7.11.24]
* MAPK12 (116760605): mitogen-activated protein kinase 12 isoform X1 [K04441; EC 2.7.11.24]
* MAPK11 (116760782): mitogen-activated protein kinase 11 isoform X1 [K04441; EC 2.7.11.24]
* MAPK13 (116762796): mitogen-activated protein kinase 13 isoform X1 [K04441; EC 2.7.11.24]
* MAPK14 (116762798): mitogen-activated protein kinase 14 isoform X1 [K04441; EC 2.7.11.24]
* NFATC1 (116765202): nuclear factor of activated T-cells, cytoplasmic 1 isoform X1 [K04446]
* JAK2 (116755422): tyrosine-protein kinase JAK2 isoform X1 [K04447; EC 2.7.10.2]
* JUN (116761115): transcription factor AP-1 [K04448]
* TP53 (116745739): cellular tumor antigen p53 [K04451]
* DDIT3 (116760113): DNA damage-inducible transcript 3 protein [K04452]
* AKT2 (116743673): RAC-beta serine/threonine-protein kinase [K04456; EC 2.7.11.1]
* AKT1 (116748950): RAC-alpha serine/threonine-protein kinase isoform X1 [K04456; EC 2.7.11.1]
* AKT3 (116759669): RAC-gamma serine/threonine-protein kinase isoform X1 [K04456; EC 2.7.11.1]
* CHUK (116741676): inhibitor of nuclear factor kappa-B kinase subunit alpha isoform X1 [K04467; EC 2.7.11.10]
* RHOA (116762804): transforming protein RhoA isoform X1 [K04513]
* CAMK2G (116741278): calcium/calmodulin-dependent protein kinase type II subunit gamma isoform X1 [K04515; EC 2.7.11.17]
* CAMK2A (116751381): calcium/calmodulin-dependent protein kinase type II subunit alpha isoform X1 [K04515; EC 2.7.11.17]
* CAMK2D (116754119): calcium/calmodulin-dependent protein kinase type II subunit delta isoform X1 [K04515; EC 2.7.11.17]
* CAMK2B (116759635): calcium/calmodulin-dependent protein kinase type II subunit beta [K04515; EC 2.7.11.17]
* IL1B (116764546): interleukin-1 beta [K04519]
* SOD2 (116763350): superoxide dismutase [Mn], mitochondrial isoform X1 [K04564; EC 1.15.1.1]
* BCL2L1 (116739841): bcl-2-like protein 1 isoform X1 [K04570]
* STAT3 (116745657): signal transducer and activator of transcription 3 isoform X1 [K04692]
* TNFSF10 (116753080): tumor necrosis factor ligand superfamily member 10 isoform X1 [K04721]
* 116756118: tumor necrosis factor receptor superfamily member 10B-like [K04722]
* 116756119: tumor necrosis factor receptor superfamily member 10B-like isoform X1 [K04722]
* BID (116761091): BH3-interacting domain death agonist isoform X1 [K04726]
* MYD88 (116761621): myeloid differentiation primary response protein MyD88 isoform X1 [K04729]
* IRAK1 (116747835): interleukin-1 receptor-associated kinase 1 isoform X1 [K04730; EC 2.7.11.1]
* IRAK4 (116760732): interleukin-1 receptor-associated kinase 4 isoform X1 [K04733; EC 2.7.11.1]
* NFKBIA (116749797): NF-kappa-B inhibitor alpha [K04734]
* RELA (116758150): transcription factor p65 isoform X1 [K04735]
* ITPR1 (116761601): inositol 1,4,5-trisphosphate receptor type 1 isoform X1 [K04958]
* LBP (116741018): lipopolysaccharide-binding protein [K05399]
* LY96 (116742466): lymphocyte antigen 96 isoform X1 [K05400]
* TIRAP (116757769): toll/interleukin-1 receptor domain-containing adapter protein [K05403]
* IL6 (116759822): interleukin-6 isoform X1 [K05405]
* IL12A (116753024): interleukin-12 subunit alpha isoform X1 [K05406]
* TICAM2 (116750839): TIR domain-containing adapter molecule 2 [K05409]
* TBK1 (116760755): serine/threonine-protein kinase TBK1 isoform X1 [K05410; EC 2.7.11.10]
* IRF3 (116744395): interferon regulatory factor 3 isoform X1 [K05411]
* 116755247: interferon alpha-1-like [K05414]
* 116755466: interferon alpha-1-like [K05414]
* 116755467: interferon alpha-1-like [K05414]
* 116756115: interferon alpha-1-like [K05414]
* IFNB1 (116755914): interferon beta [K05415]
* IL12B (116751765): interleukin-12 subunit beta [K05425]
* IL18 (116758597): interleukin 18 [K05482]
* 116753842: C-X-C motif chemokine 1/2/3 [K05505]
* 116754232: C-X-C motif chemokine 1/2/3 [K05505]
* 116754241: C-X-C motif chemokine 1/2/3 [K05505]
* NFE2L2 (116756972): nuclear factor erythroid 2-related factor 2 isoform X1 [K05638]
* ABCA1 (116755343): ATP-binding cassette, subfamily A (ABC1), member 1 [K05641]
* SRC (116740153): proto-oncogene tyrosine-protein kinase Src [K05704; EC 2.7.10.2]
* PTK2 (116742653): LOW QUALITY PROTEIN: focal adhesion kinase 1 [K05725; EC 2.7.10.2]
* VAV3 (116748371): guanine nucleotide exchange factor VAV3 [K05730]
* VAV1 (116751236): proto-oncogene vav isoform X1 [K05730]
* VAV2 (116755111): guanine nucleotide exchange factor VAV2 isoform X1 [K05730]
* TICAM1 (116750848): TIR domain-containing adapter molecule 1 [K05842]
* LYN (116742719): tyrosine-protein kinase Lyn isoform X1 [K05854; EC 2.7.10.2]
* PLCB1 (116740640): LOW QUALITY PROTEIN: 1-phosphatidylinositol 4,5-bisphosphate phosphodiesterase beta-1 [K05858; EC 3.1.4.11]
* PLCB4 (116740954): 1-phosphatidylinositol 4,5-bisphosphate phosphodiesterase beta-4 [K05858; EC 3.1.4.11]
* PLCB2 (116749106): 1-phosphatidylinositol 4,5-bisphosphate phosphodiesterase beta-2 isoform X1 [K05858; EC 3.1.4.11]
* PLCB3 (116758215): 1-phosphatidylinositol 4,5-bisphosphate phosphodiesterase beta-3 [K05858; EC 3.1.4.11]
* 116759325: platelet glycoprotein 4-like isoform X1 [K06259]
* 116759529: platelet glycoprotein 4 [K06259]
* PPP3R2 (116755488): LOW QUALITY PROTEIN: calcineurin subunit B type 2 [K06268]
* PPP3R1 (116764139): calcineurin subunit B type 1 [K06268]
* PDPK1 (116739722): 3-phosphoinositide-dependent protein kinase 1 [K06276; EC 2.7.11.1]
* ICAM1 (116751656): intercellular adhesion molecule 1 [K06490]
* SELE (116761340): E-selectin isoform X1 [K06494]
* SELP (116762520): selectin, platelet [K06496]
* 116742225: vascular cell adhesion molecule 1 [K06527]
* VCAM1 (116744736): vascular cell adhesion protein 1 [K06527]
* IKBKB (116746707): inhibitor of nuclear factor kappa-B kinase subunit beta isoform X1 [K07209; EC 2.7.11.10]
* IKBKG (116747398): NF-kappa-B essential modulator isoform X1 [K07210]
* IKBKE (116743242): inhibitor of nuclear factor kappa-B kinase subunit epsilon isoform X1 [K07211; EC 2.7.11.10]
* 116749907: cytochrome P450 1A1 isoform X1 [K07408; EC 1.14.14.1]
* 116764420: cytochrome P450 2J2 isoform X1 [K07418; EC 1.14.14.1, 1.14.14.73, 1.14.14.74, 1.14.14.75]
* KRAS (116760326): GTPase KRas isoform X1 [K07827]
* NRAS (116739088): GTPase NRas [K07828]
* 116753261: ras-related protein Rap-1b-like isoform X1 [K07836]
* 116757757: LOW QUALITY PROTEIN: ras-related protein Rap-1b-like [K07836]
* RAP1B (116760187): ras-related protein Rap-1b isoform X1 [K07836]
* NOX1 (116747878): LOW QUALITY PROTEIN: NADPH oxidase 1 [K08008]
* 116743947: cytochrome b-245 light chain [K08009]
* NCF2 (116754070): neutrophil cytosol factor 2 isoform X1 [K08010]
* NCF1 (116739844): neutrophil cytosol factor 1 isoform X1 [K08011]
* NCF4 (116760499): neutrophil cytosol factor 4 [K08012]
* RXRA (116755213): retinoic acid receptor RXR-alpha isoform X1 [K08524]
* RXRB (116761744): retinoic acid receptor RXR-beta isoform X1 [K08525]
* RXRG (116757744): retinoic acid receptor RXR-gamma isoform X1 [K08526]
* PPARG (116762744): peroxisome proliferator-activated receptor gamma isoform X1 [K08530]
* 116749491: cytochrome c-like [K08738]
* 116752326: cytochrome c [K08738]
* 116752884: cytochrome c-like [K08738]
* 116756700: cytochrome c 2 [K08738]
* 116759632: cytochrome c [K08738]
* 116762684: cytochrome c-like [K08738]
* APOA1 (116757323): apolipoprotein A-I [K08757]
* APOA4 (116758051): apolipoprotein A-IV [K08760]
* 116760645: oxidised low-density lipoprotein receptor 1 [K08763]
* ERN1 (116745555): serine/threonine-protein kinase/endoribonuclease IRE1 isoform X1 [K08852; EC 2.7.11.1, 3.1.26.-]
* EIF2AK3 (116764185): eukaryotic translation initiation factor 2-alpha kinase 3 isoform X1 [K08860; EC 2.7.11.1]
* XBP1 (116738813): LOW QUALITY PROTEIN: X-box-binding protein 1 [K09027]
* ATF6 (116757685): cyclic AMP-dependent transcription factor ATF-6 alpha [K09054]
* POU2F2 (116744417): POU domain, class 2, transcription factor 2 isoform X1 [K09364]
* POU2F1 (116749501): POU domain, class 2, transcription factor 1 isoform X1 [K09364]
* POU2F3 (116757953): POU domain, class 2, transcription factor 3 [K09364]
* IRF7 (116758553): interferon regulatory factor 7 isoform X1 [K09447]
* HSP90B1 (116760340): LOW QUALITY PROTEIN: endoplasmin [K09487]
* HSPA4 (116750871): heat shock 70kDa protein 4 [K09489]
* HSPA5 (116755275): endoplasmic reticulum chaperone BiP isoform X1 [K09490; EC 5.6.1.10]
* CXCL8 (116754649): interleukin-8 [K10030]
* TLR2 (116754202): toll-like receptor 2 [K10159]
* TLR4 (116755398): toll-like receptor 4 [K10160]
* TLR6 (116753851): toll-like receptor 6 [K10169]
* MIB1 (116738826): LOW QUALITY PROTEIN: E3 ubiquitin-protein ligase MIB1 [K10645; EC 2.3.2.27]
* MIB2 (116763299): E3 ubiquitin-protein ligase MIB2 isoform X1 [K10645; EC 2.3.2.27]
* ERO1A (116748988): ERO1-like protein alpha [K10950; EC 1.8.4.-]
* ARHGEF1 (116744408): rho guanine nucleotide exchange factor 1 isoform X1 [K12330]
* LDLR (116750909): low-density lipoprotein receptor [K12473]
* CCL5 (116745948): C-C motif chemokine 5 [K12499]
* TANK (116756515): TRAF family member-associated NF-kappa-B activator [K12650]
* PYCARD (116740165): apoptosis-associated speck-like protein containing a CARD isoform X1 [K12799]
* 116740924: apoptosis-associated speck-like protein containing a CARD isoform X1 [K12799]
* NLRP3 (116751498): NACHT, LRR and PYD domains-containing protein 3 isoform X1 [K12800]
* NOS3 (116759107): LOW QUALITY PROTEIN: nitric oxide synthase, endothelial [K13242; EC 1.14.13.39]
* APOB (116764482): apolipoprotein B-100 [K14462]
* 116744937: C-C motif chemokine 2 [K14624]
* NFATC2 (116740306): nuclear factor of activated T-cells, cytoplasmic 2 isoform X1 [K17332]
* NFATC3 (116744362): nuclear factor of activated T-cells, cytoplasmic 3 isoform X1 [K17333]
* ROCK2 (116764174): rho-associated protein kinase 2 [K17388; EC 2.7.11.39]
* AGER (116762482): receptor for advanced glycosylation end products [K19722]
* VLDLR (116755671): very low-density lipoprotein receptor [K20053]
* CYBB (116747281): cytochrome b-245 heavy chain isoform X1 [K21421; EC 1.-.-.-]
* HSPA2 (116749676): heat shock-related 70 kDa protein 2 [K26598]

Name of this pathway: Lipid and atherosclerosis - Phocoena sinus (vaquita)
KEGG pathway psiu05417
Class: Human Diseases > Cardiovascular disease
